A KEGG organism pathway
Organism: Halomonas beimenensis (Prokaryotes > Bacteria > other Gammaproteobacteria > Halomonas)
Projected from a reference pathway through KEGG orthologs, so not all of it need apply to this organism.

## Interactions and regulation (reference wiring, genes placed by orthology)
- Key: -> activation, -| inhibition, => induced expression, =| repressed expression, --- binding, -+- dissociation, ..> indirect effect, -/- lost interaction, ... state change.
- BEI_2907 [fruB] -> BEI_2909 [fruA] (phosphorylation)
- fruK is linked to beta-D-Fructose 1,6-bisphosphate (relation type not given)
- BEI_2827 [ptsP] -> BEI_1166 [ptsO] (phosphorylation)
- BEI_1166 [ptsO] -> BEI_1168 [ptsN] (phosphorylation)
- Nitrogen is linked to BEI_1168 [ptsN] (relation type not given)

## Genes
- fruK (BEI_2908): 1-phosphofructokinase [K00882; EC 2.7.1.56]
- BEI_2909: PTS system, fructose-specific IIB component / PTS system, fructose-specific IIC component [K02770; EC 2.7.1.202]
- BEI_1168: nitrogen PTS system EIIA component [K02806; EC 2.7.1.-]
- BEI_2827: phosphocarrier protein kinase/phosphorylase, nitrogen regulation associated [K08484; EC 2.7.3.9]
- BEI_1166: phosphocarrier protein NPr [K08485]
- BEI_2907: PTS system, fructose-specific IIA component [K23993; EC 2.7.3.9, 2.7.1.202]

This pathway is Phosphotransferase system (PTS) - Halomonas beimenensis.
KEGG pathway hbe02060
Class: Environmental Information Processing > Membrane transport
